L-alanine degradation via transaminase pathway in Talaromyces stipitatus ATCC 10500

Class: Amino-acid degradation. Proteins placed by automatic annotation (unreviewed entries).

Other members. Genes: TSTA_067460 (B8LY64)
